Virion - Ebolavirus, Lyssavirus and Morbillivirus - Ornithorhynchus anatinus (platypus)
KEGG pathway oaa03265
Organism: Ornithorhynchus anatinus (platypus) (Eukaryotes > Animals > Mammals > Monotremata)
Derived from the reference map by orthology, which does not show that the pathway is active here.
Class: Genetic Information Processing > Information processing in viruses

Genes:
- NGFR (100091625): tumor necrosis factor receptor superfamily member 16-like [K02583]
- 114816147: tumor necrosis factor receptor superfamily member 16 [K02583]
- CHRNA1 (100084387): acetylcholine receptor subunit alpha-like [K04803]
- NCAM2 (100081069): neural cell adhesion molecule 2 [K06491]
- NCAM1 (100085373): neural cell adhesion molecule 1 [K06491]
- 103166193: signaling lymphocytic activation molecule family member 1 [K06536]
- NECTIN4 (100078419): poliovirus receptor-related protein 4-like [K06593]
- ASGR1 (114808024): asialoglycoprotein receptor 1 isoform X1 [K10063]
- NPC1 (100092266): Niemann-Pick C1 protein [K12385]
